A KEGG organism pathway
Organism: Falco rusticolus (gyrfalcon) (Eukaryotes > Animals > Birds > Falconiformes)
The steps and any description are KEGG's general ones. This genome's genes are matched to them by orthology.
Only part of this genome's gene assignments is listed here.

[Interactions and regulation (reference wiring, genes placed by orthology)]
  CUBN binds AMN.
  Cyanocobalamin/Methylcobalamin/Cobamide coenzyme binds CUBN.

[Genes]
  BTD (119147525): biotinidase [K01435; EC 3.5.1.12]
  119147101: ATP-binding cassette, subfamily C (CFTR/MRP), member 1 [K05665; EC 7.6.2.3]
  ABCD4 (119151181): ATP-binding cassette, subfamily D (ALD), member 4 [K05678; EC 7.6.2.8]
  APOA1 (119158249): apolipoprotein A-I [K08757]
  APOA4 (119158292): apolipoprotein A-IV [K08760]
  SCARB1 (119142426): scavenger receptor class B, member 1 [K13885]
  SLC5A6 (119150102): solute carrier family 5 (sodium-dependent multivitamin transporter), member 6 [K14386]
  APOB (119150159): apolipoprotein B [K14462]
  FOLH1B (119143367): glutamate carboxypeptidase II (folate hydrolase 1) [K14592; EC 3.4.17.21]
  SLC19A1 (119152007): solute carrier family 19 (folate transporter), member 1 [K14609]
  119149353: solute carrier family 23 (nucleobase transporter), member 1 [K14611]
  SLC23A1 (119152933): solute carrier family 23 (nucleobase transporter), member 1 [K14611]
  SLC46A1 (119154027): MFS transporter, PCFT/HCP family, solute carrier family 46 (folate transporter), member 1 [K14613]
  CUBN (119147760): cubilin [K14616]
  LMBRD1 (119150057): LMBR1 domain-containing protein 1 [K14617]
  SLC52A3 (119155101): riboflavin transporter 2 [K14620]
  PLB1 (119156256): phospholipase B1, membrane-associated [K14621; EC 3.1.1.4, 3.1.1.5]
  AMN (119151865): protein amnionless [K18259]

This pathway is Vitamin digestion and absorption - Falco rusticolus (gyrfalcon).
KEGG pathway frs04977
Class: Organismal Systems > Digestive system
